FMN biosynthesis in Abrus precatorius

Class: Cofactor biosynthesis. Proteins placed by automatic annotation (unreviewed entries).

Other members. Genes: LOC113857645 (A0A8B8KNX4)
